TCR signaling

Organism: Caenorhabditis elegans
Source: Reactome R-CEL-202403; GO: T cell receptor signaling pathway (GO:0050852)

Inferred computationally, by protein orthology, from the curated human pathway; names of forms and residue numbers follow that pathway's proteins.

Part of: Adaptive Immune System
Sub-pathways:
- Generation of second messenger molecules
- Downstream TCR signaling

PMID: 12876557, 10375551, 9989491

Members (sub-pathways included) (4): W04B5.5, daf-18, plc-3, tpa-1